L-serine biosynthesis in Accipiter nisus

Class: Amino-acid biosynthesis. Proteins placed by automatic annotation (unreviewed entries).

Sub-pathway: L-serine from 3-phospho-D-glycerate
Step 2 of 3: phosphoserine transaminase (EC 2.6.1.52). Genes: ENSANIG00000002156.1 (A0A8B9M3P3)
  O-phospho-L-serine + 2-oxoglutarate = 3-phosphooxypyruvate + L-glutamate [RHEA:14329]
Step 3 of 3: phosphoserine phosphatase (EC 3.1.3.3). Genes: ENSANIG00000005303.1 (A0A8B9MF31)
  O-phospho-L-serine + H2O = L-serine + phosphate [RHEA:21208]
  O-phospho-D-serine + H2O = D-serine + phosphate [RHEA:24873]
